Tricarboxylic acid cycle in Chryseobacterium indologenes

Class: Carbohydrate metabolism. Proteins placed by automatic annotation (unreviewed entries).

Sub-pathway: (S)-malate from fumarate
Step 1 of 1: fumarate hydratase (EC 4.2.1.2). Genes: fumC (AOB46_09880, A0A0N0ZVQ3)
  (S)-malate = fumarate + H2O [RHEA:12460]

Sub-pathway: oxaloacetate from (S)-malate (quinone route)
Step 1 of 1: malate dehydrogenase (quinone) (EC 1.1.5.4). Genes: mqo (AOB46_16375, A0A0N1KRA7)
  (S)-malate + a quinone = a quinol + oxaloacetate [RHEA:46012]

Sub-pathway: isocitrate from oxaloacetate
Step 1 of 2: citrate synthase (unknown stereospecificity) (EC 2.3.3.16); citrate (Si)-synthase (EC 2.3.3.1). Genes: gltA (AOB46_15250, A0A0N0ZVW9)
  oxaloacetate + acetyl-CoA + H2O = citrate + CoA + H(+) [RHEA:16845]
Step 2 of 2: aconitate hydratase (EC 4.2.1.3). Genes: AOB46_09485 (A0A0N0ZYA3)
  citrate = D-threo-isocitrate [RHEA:10336]

Sub-pathway: succinate from succinyl-CoA (ligase route)
Step 1 of 1: succinate--CoA ligase (ADP-forming) (EC 6.2.1.5); succinate--CoA ligase (GDP-forming) (EC 6.2.1.4). Genes: sucD (AOB46_17825, A0A0N0IUP1), sucC (AOB46_07020, A0A0N0IX53)
  succinate + ATP + CoA = succinyl-CoA + ADP + phosphate [RHEA:17661]
  GTP + succinate + CoA = succinyl-CoA + GDP + phosphate [RHEA:22120]
